23S rRNA modification in Candidatus Phycorickettsia trachydisci

Genome GCF_003015145.1 (Alphaproteobacteria); 2 of 12 orthologous groups present.

- RlmE, 23S rRNA U2552 (ribose-2'-O)-methylase RlmE/FtsJ (COG0293; EC 2.1.1.166): phytr_RS00435 (WP_234352494.1, 193 aa), phytr_RS00935 (WP_106874022.1, 263 aa)
  uridine(2552) in 23S rRNA + S-adenosyl-L-methionine = 2'-O-methyluridine(2552) in 23S rRNA + S-adenosyl-L-homocysteine + H(+)
- RluA, 23S rRNA- or tRNA-specific pseudouridine synthase RluA (COG0564; EC 5.4.99.28;EC 5.4.99.29): phytr_RS00395 (WP_106873922.1, 321 aa), phytr_RS03610 (WP_106874524.1, 318 aa)
  uridine(32) in tRNA = pseudouridine(32) in tRNA; uridine(746) in 23S rRNA = pseudouridine(746) in 23S rRNA
Not found in this genome: RlmF (COG3129), RlmH (COG1576), RlmJ (COG2961), RlmK (COG1092), RlmL (COG0116), RlmM (COG2933), RlmN (COG0820), RlhA (COG0826), MrnC (COG1939), YhaM (COG3481)
